Hexose metabolism in Flavobacterium fryxellicola

Class: Carbohydrate metabolism. Proteins placed by automatic annotation (unreviewed entries).

Member: aldose 1-epimerase (EC 5.1.3.3). Genes: FBFR_15370 (A0A167U8M5)
  alpha-D-glucose = beta-D-glucose [RHEA:10264]
